A KEGG organism pathway
Organism: Bradyrhizobium ottawaense (Prokaryotes > Bacteria > Alphaproteobacteria > Bradyrhizobium)
Genes are placed on KEGG's reference pathway by orthology. The organism may not use every step.

Reactions:
- Malonyl-CoA + Acyl-carrier protein => Malonyl-[acyl-carrier protein]. Malonyl-CoA + Acyl-carrier protein <=> CoA + Malonyl-[acyl-carrier protein] (R01626, EC 2.3.1.39). Catalysed by [acyl-carrier-protein] S-malonyltransferase: fabD (CIT37_33640).
- Apo-[acyl-carrier protein] => Acyl-carrier protein. CoA + Apo-[acyl-carrier protein] <=> Adenosine 3',5'-bisphosphate + Acyl-carrier protein (R01625, EC 2.7.8.7). Catalysed by holo-[acyl-carrier protein] synthase: acpS (CIT37_28790).

Compounds on the reference map, across all species:
Acetyl-CoA; D-Glucose; Malonyl-CoA; Acyl-carrier protein; alpha,alpha-Trehalose; Malonyl-[acyl-carrier protein]; Long-chain acyl-CoA; Apo-[acyl-carrier protein]; Long-chain acyl-[acyl-carrier protein]; Very-long-chain acyl-CoA; Glucose monomycolate; Very-long-chain alpha-carboxyacyl-CoA; Long-chain 3-oxoacyl-[acyl-carrier protein]; Long-chain (3R)-3-hydroxyacyl-[acyl-carrier protein]; Long-chain trans-2-enoyl-[acyl-carrier protein]; Very-long-chain acyl-[acyl-carrier protein]; Very-long-chain 3-oxoacyl-[acyl-carrier protein]; Very-long-chain (3R)-3-hydroxyacyl-[acyl-carrier protein]; Very-long-chain trans-2-enoyl-[acyl-carrier protein]; Ultra-long-chain mono-unsaturated acyl-[acyl-carrier protein]; Ultra-long-chain mono-unsaturated 3-oxo-fatty acyl-[acyl-carrier protein]; Ultra-long-chain mono-unsaturated (3R)-3-hydroxyacyl-[acyl-carrier protein]; Ultra-long-chain mono-unsaturated trans-2-enoyl-[acyl-carrier protein]; Ultra-long-chain di-unsaturated acyl-[acyl-carrier protein]; Ultra-long-chain di-unsaturated 3-oxo-fatty acyl-[acyl-carrier protein]; Ultra-long-chain di-unsaturated (3R)-3-hydroxyacyl-[acyl-carrier protein]; Ultra-long-chain di-unsaturated trans-2-enoyl-[acyl-carrier protein]; Meromycolic acid; Meromycoloyl-[acp Pks13]; Trehalose mycolic-beta-ketoester; Trehalose monomycolate; Trehalose dimycolate; Mycolic acid; mAGP

This pathway is Mycolic acid biosynthesis - Bradyrhizobium ottawaense.
KEGG pathway bot00074
Class: Metabolism > Lipid metabolism

Mycolic acids are alpha-alkyl, beta-hydroxy long-chain fatty acids, which are essential components of the cell walls of mycobacteria and related bacteria such as Nocardia and Rhodococcus. The structures of mycolic acids are composed of a meromycolic chain and an alpha-branch. Functional groups and carbon chain lengths vary depending on the genus, species and strain levels of bacteria. Corynebacteria also synthesize mycolic acids, called corynomycolic acids, which are shorter and less modified than mycobacterial mycolic acids. In mycobacteria, the biosynthetic pathway starts with de novo synthesis and elongation of fatty acids by FAS I and FAS II, respectively. FAS II products undergo further elongation, desaturation and modification to produce meromycolic acids, while carboxylation of very-long-chain acyl-CoA further elongated by FAS I yields carboxyacyl-CoA (alpha-branch). Mycolic beta-ketoester formed by condensation of the activated meromycolic chain and the carboxylated acyl chain, upon reduction, leads to the mature mycolate, TMM (trehalose monomycolate). Mycolyltransferase (Ag85) then catalyzes the transfer of a mycolate from TMM to the cell wall arabinogalactan and to other TMMs to form mAGP and TDM (trehalose dimycolate), respectively.

Related pathways:
- Fatty acid biosynthesis; Starch and sucrose metabolism
